Terpenoid backbone biosynthesis in Leptotrichia wadei F0279
Subsystem of AGORA2 Leptotrichia wadei F0279, a genome-scale metabolic model of Leptotrichia wadei F0279, version 2.01. It holds 10 reactions and 1 gene.
Reactions are grouped by the subsystem they have in other AGORA2 strains.

- Glyceraldehyde 3-phosphate + H+ + Pyruvate → CO2 + 1-deoxy-D-xylulose 5-phosphate in the cytoplasm. 1-deoxy-D-xylulose 5-phosphate synthase (EC 4.1.3.37), encoded by HMPREF9015_RS07975. MetaNetX MNXR55306.
- 1-deoxy-D-xylulose 5-phosphate + H+ + NADPH → 2-C-methyl-D-erythritol 4-phosphate + NADP+ in the cytoplasm. 1-deoxy-D-xylulose reductoisomerase (EC 1.1.1.267), no gene assigned.
- 2-C-methyl-D-erythritol 4-phosphate + CTP + H+ → 4-(cytidine 5-diphospho)-2-C-methyl-D-erythritol + Diphosphate in the cytoplasm. 2-C-methyl-D-erythritol 4-phosphate cytidylyltransferase (EC 2.7.7.60), no gene assigned. MetaNetX MNXR69431.
- 4-(cytidine 5-diphospho)-2-C-methyl-D-erythritol + ATP → 2-phospho-4-(cytidine 5-diphospho)-2-C-methyl-D-erythritol + ADP + H+ in the cytoplasm. 4-(cytidine 5-diphospho)-2-C-methyl-D-erythritol kinase (EC 2.7.1.148), no gene assigned. MetaNetX MNXR1102.
- 2-phospho-4-(cytidine 5-diphospho)-2-C-methyl-D-erythritol → 2-C-methyl-D-erythritol 2,4-cyclodiphosphate + CMP in the cytoplasm. 2-C-methyl-D-erythritol 2,4-cyclodiphosphate synthase (EC 4.6.1.12), no gene assigned. MetaNetX MNXR3474.
- 2-C-methyl-D-erythritol 2,4-cyclodiphosphate + NADH → 1-hydroxy-2-methyl-2-(E)-butenyl 4-diphosphate + H2O + NAD+ in the cytoplasm. 2C-methyl-D-erythritol 2,4 cyclodiphosphate dehydratase (EC 1.17.7.1), no gene assigned. MetaNetX MNXR55700.
- 1-hydroxy-2-methyl-2-(E)-butenyl 4-diphosphate + H+ + NADH → Dimethylallyl diphosphate + H2O + NAD+ in the cytoplasm. 1-hydroxy-2-methyl-2-(E)-butenyl 4-diphosphate reductase (dmpp) (EC 1.17.1.2), no gene assigned. MetaNetX MNXR68731.
- Farnesyl diphosphate + 3 Isopentenyl diphosphate → all-trans-Hexaprenyl diphosphate + 3 Diphosphate in the cytoplasm. Hexaprenyl-pyrophosphate-synthase (EC 2.5.1.83), no gene assigned. MetaNetX MNXR57406.
- all-trans-Hexaprenyl diphosphate + Isopentenyl diphosphate → all-trans-Heptaprenyl diphosphate + Diphosphate in the cytoplasm. trans-hexaprenyltranstransferase (EC 2.5.1.30), no gene assigned. MetaNetX MNXR69238.
- all-trans-Heptaprenyl diphosphate + Isopentenyl diphosphate → all-trans-Octaprenyl diphosphate + Diphosphate in the cytoplasm. all-trans-Heptaprenyltransferase (EC 2.5.1.90), no gene assigned. MetaNetX MNXR74518.